Valine, leucine and isoleucine degradation in Mycobacterium attenuatum
Subsystem of 2341084.3 (emmamglass/ProbioticsAndWomensHealth), a genome-scale metabolic model of Mycobacterium attenuatum. It holds 21 reactions and 109 genes.
The model file names no subsystems; reactions are grouped by the subsystem or pathway that their identifiers have in BiGG, VMH, KEGG or MetaCyc, so a group may be only a fragment of its pathway.
Gene identifiers with a prefix, such as mkn:MKAN_24845, appear to be sequence matches in KEGG and can belong to other species.

1. (S)-3-Hydroxyisobutyryl-CoA hydro-lyase (rxn02949_c), EC 4.2.1.17
   Methacrylyl-CoA + H2O ⇌ (S)-3-Hydroxyisobutyryl-CoA  (cytosol)
   Genes: mkn:MKAN_24845 or mkn:MKAN_25500 or mkn:MKAN_08900 or dex:HWD60_13890 or mkn:MKAN_27170 or mkn:MKAN_10305 or mkn:MKAN_11740 or mkn:MKAN_11570 or mkn:MKAN_16660 or sok:D0B54_16600 or jaj:EKL02_06545 or mkn:MKAN_19500 or mkn:MKAN_08175 or rav:AAT18_08660 or nca:Noca_0802 or mkn:MKAN_19490 or mxe:MYXE_17250 or mkn:MKAN_09340 or mkn:MKAN_07455 or mkn:MKAN_13465 or mkn:MKAN_10935 or mkn:MKAN_18175 or mkn:MKAN_23265 or mkn:MKAN_19300 or mkn:MKAN_00875 or mkn:MKAN_13990 or mkn:MKAN_08170 or mkn:MKAN_10100 or mkn:MKAN_09625 or mkn:MKAN_29055 or mmae:MMARE11_48490 or mkn:MKAN_09985 or mkn:MKAN_16625

2. Unsaturated Acyl-Coa Hydratase (rxn37861_c), EC 4.2.1.17
   2-methyl-3-hydroxy-butyryl-CoA ⇌ Tiglyl-CoA + H2O  (cytosol)
   Genes: mkn:MKAN_24845 or mkn:MKAN_25500 or mkn:MKAN_08900 or dex:HWD60_13890 or mkn:MKAN_27170 or mkn:MKAN_10305 or mkn:MKAN_11740 or mkn:MKAN_11570 or mkn:MKAN_16660 or sok:D0B54_16600 or jaj:EKL02_06545 or mkn:MKAN_19500 or mkn:MKAN_08175 or rav:AAT18_08660 or nca:Noca_0802 or mkn:MKAN_19490 or mxe:MYXE_17250 or mkn:MKAN_09340 or mkn:MKAN_07455 or mkn:MKAN_13465 or mkn:MKAN_10935 or mkn:MKAN_18175 or mkn:MKAN_23265 or mkn:MKAN_19300 or mkn:MKAN_00875 or mkn:MKAN_13990 or mkn:MKAN_08170 or mkn:MKAN_10100 or mkn:MKAN_09625 or mkn:MKAN_29055 or mmae:MMARE11_48490 or mkn:MKAN_09985 or mkn:MKAN_16625

3. Isovaleryl-Coa Dehydrogenase (rxn27956_c), EC 1.3.8.4, 1.3.99.10, 1.3.99.3
   Isovaleryl-CoA + FAD ⇌ FADH2 + Dimethylacryloyl-CoA  (cytosol)
   Genes: fal:FRAAL2621 or boz:DBV39_08245 or mkn:MKAN_22250 or rpa:RPA1236 or rpe:RPE_3823 or mkn:MKAN_15015 or mkn:MKAN_29050 or psee:FRP1_20730 or mkn:MKAN_04280 or sphk:SKP52_13620 or mkn:MKAN_08880 or mkn:MKAN_15900 or rpa:RPA4798 or dlu:A6035_02850 or mmi:MMAR_3982 or rpa:RPA1710 or rha:RHA1_ro10306 or psey:GU243_03785 or mkn:MKAN_15265 or mkn:MKAN_16700 or mtuc:J113_21320 or rca:Rcas_1889 or mkn:MKAN_13895 or mit:OCO_02270 or rpa:RPA1709 or mkn:MKAN_10000 or cuh:BJN34_30970 or mkn:MKAN_16105 or mtc:MT1719 or mkn:MKAN_22350 or gor:KTR9_2786 or rpc:RPC_2197 or eke:EK0264_09235 or reh:H16_B0722 or rpt:Rpal_1908 or fre:Franean1_4497 or mdu:MDUV_19660

4. Enoyl-Coa Hydratase, 3-Hydroxyisovaleryl-Coa Forming (rxn35541_c), EC 4.2.1.17
   Dimethylacryloyl-CoA + H2O ⇌ 3-Hydroxyisovaleryl-CoA  (cytosol)
   Genes: mkn:MKAN_24845 or mkn:MKAN_25500 or mkn:MKAN_08900 or dex:HWD60_13890 or mkn:MKAN_27170 or mkn:MKAN_10305 or mkn:MKAN_11740 or mkn:MKAN_11570 or mkn:MKAN_16660 or sok:D0B54_16600 or jaj:EKL02_06545 or mkn:MKAN_19500 or mkn:MKAN_08175 or rav:AAT18_08660 or nca:Noca_0802 or mkn:MKAN_19490 or mxe:MYXE_17250 or mkn:MKAN_09340 or mkn:MKAN_07455 or mkn:MKAN_13465 or mkn:MKAN_10935 or mkn:MKAN_18175 or mkn:MKAN_23265 or mkn:MKAN_19300 or mkn:MKAN_00875 or mkn:MKAN_13990 or mkn:MKAN_08170 or mkn:MKAN_10100 or mkn:MKAN_09625 or mkn:MKAN_29055 or mmae:MMARE11_48490 or mkn:MKAN_09985 or mkn:MKAN_16625

5. Beta-Methylcrotonyl-Coa Carboxylase (rxn27997_c), EC 6.4.1.4
   ATP + H2CO3 + Dimethylacryloyl-CoA → 3-Methylglutaconyl-CoA + ADP + Phosphate + H+  (cytosol)
   Genes: mkn:MKAN_05625 or pbf:CFX0092_A2467

6. Methylmalonyl-Coa Epimerase (rxn01996_c), EC 5.1.99.1
   L-methylmalonyl-CoA ⇌ D-methylmalonyl-CoA  (cytosol)
   Genes: dein:DAAJ005_06490 or mkn:MKAN_06270

7. (2S,3S)-3-hydroxy-2-methylbutanoyl-CoA:NAD+ oxidoreductase (rxn35545_c), EC 1.1.1.178, 1.1.1.35
   NAD + 2-methyl-3-hydroxy-butyryl-CoA ⇌ NADH + H+ + 2-Methylacetoacetyl-CoA  (cytosol)
   Genes: bsj:UP17_03735 or vig:BKP57_16440 or mkn:MKAN_09625

8. Acetyl-Coa C-Acyltransferase (rxn33120_c), EC 2.3.1.16, 2.3.1.9
   2-Methylacetoacetyl-CoA + CoA ⇌ Acetyl-CoA + Propionyl-CoA  (cytosol)
   Genes: mkn:MKAN_21520 or mkn:MKAN_10280 or mkn:MKAN_09965 or mkn:MKAN_07495 or mkn:MKAN_24925

9. Methylmalonate-Semialdehyde Dehydrogenase (Acylating) (rxn35548_c), EC 1.2.1.27
   (2S)-2-methyl-3-oxopropanoate + NAD + CoA ⇌ NADH + CO2 + Propionyl-CoA  (cytosol)
   Genes: mkn:MKAN_19915

10. Propionyl-Coa Carboxylase (rxn20619_c), EC 6.4.1.3
   ATP + Propionyl-CoA + H2CO3 → ADP + Phosphate + H+ + D-methylmalonyl-CoA  (cytosol)
   Genes: mkn:MKAN_21050 or rbm:TEF_07015 or mkn:MKAN_21020 or mkn:MKAN_08890 or mkn:MKAN_03355 or cdh:CDB402_2049 or mkn:MKAN_05620

11. (R)-Methylmalonyl-Coa Coa-Carbonylmutase (rxn20202_c), EC 5.4.99.2
   L-methylmalonyl-CoA ⇌ Succinyl-CoA  (cytosol)
   Genes: mkn:MKAN_27350 or mkn:MKAN_27345 or mkn:MKAN_10410 or mkn:MKAN_10415

12. 3-Hydroxy-2-methylpropanoate:NAD+ oxidoreductase (rxn35544_c), EC 1.1.1.31, 1.1.1.35
   (2R)-3-hydroxy-2-methylpropanoate + NAD ⇌ NADH + H+ + (2S)-2-methyl-3-oxopropanoate  (cytosol)
   Genes: mbo:BQ2027_MB0793 or mkn:MKAN_19905 or mkn:MKAN_09625 or blut:EW640_11700

13. Valine Transaminase (rxn38055_c), EC 2.6.1.42, 2.6.1.6
   2-Oxoglutarate + L-Valine ⇌ L-Glutamate + 3-Methyl-2-oxobutanoate  (cytosol)
   Genes: mkn:MKAN_02965

14. Isoleucine Transaminase (rxn38053_c), EC 2.6.1.42
   L-Isoleucine + 2-Oxoglutarate ⇌ L-Glutamate + 3MOP  (cytosol)
   Genes: mkn:MKAN_02965

15. BRANCHED-CHAINAMINOTRANSFERLEU-RXN (rxn38054_c), EC 2.6.1.42, 2.6.1.6, 2.6.1.67
   L-Leucine + 2-Oxoglutarate ⇌ L-Glutamate + 4MOP  (cytosol)
   Genes: mkn:MKAN_02965

16. L-3-Amino-isobutanoate:2-oxoglutarate aminotransferase (rxn02926_c), EC 2.6.1.22
   L-3-Amino-isobutyrate + 2-Oxoglutarate ⇌ L-Glutamate + 3-Oxo-2-methylpropanoate  (cytosol)
   Genes: mkn:MKAN_26160

17. (S)-Methylmalonate semialdehyde:NAD+ oxidoreductase (rxn32720_c), EC 1.2.1.3
   H2O + NAD + 3-Oxo-2-methylpropanoate ⇌ NADH + 2 H+ + Methylmalonate  (cytosol)
   Genes: mkn:MKAN_11260 or mkn:MKAN_07650 or mkn:MKAN_09825 or mkn:MKAN_07165 or mkn:MKAN_16665 or mkn:MKAN_05790 or mkn:MKAN_16070 or mkn:MKAN_20970

18. 3-methyl-2-oxobutanoate dehydrogenase, 4-Methyl-2-oxopentanoate transforming (rxn35554_c), EC 1.2.4.4
   4MOP + TPP + H+ ⇌ 3-Methyl-1-hydroxybutyl-TPP + CO2  (cytosol)
   Genes: sta:STHERM_c19760 or sfc:Spiaf_2502 or mrh:MycrhN_0137

19. 3-methyl-2-oxobutanoate dehydrogenase, 3-Methyl-2-oxopentanoate transforming (rxn35553_c), EC 1.2.4.4
   3MOP + TPP + H+ ⇌ 2-Methyl-1-hydroxybutyl-TPP + CO2  (cytosol)
   Genes: sta:STHERM_c19760 or sfc:Spiaf_2502 or mrh:MycrhN_0137

20. 3-methyl-2-oxobutanoate dehydrogenase (rxn35549_c), EC 1.2.4.4
   TPP + H+ + 3-Methyl-2-oxobutanoate ⇌ CO2 + 2-Methyl-1-hydroxypropyl-TPP  (cytosol)
   Genes: sta:STHERM_c19760 or sfc:Spiaf_2502 or mrh:MycrhN_0137

21. 3-methyl-2-oxobutanoate dehydrogenase, 2-Methyl-1-hydroxypropyl-ThPP transforming (rxn35551_c), EC 1.2.4.4
   2-Methyl-1-hydroxypropyl-TPP + Lipoamide ⇌ TPP + S-(2-Methylpropionyl)-dihydrolipoamide  (cytosol)
   Genes: sta:STHERM_c19760 or sfc:Spiaf_2502 or mrh:MycrhN_0137